Glycerophospholipid metabolism in Acidihalobacter prosperus

Class: Membrane lipid metabolism. Proteins placed by automatic annotation (unreviewed entries).

Member: glycerol-3-phosphate dehydrogenase [NAD(P)(+)] (EC 1.1.1.94); glycerol-3-phosphate dehydrogenase (NAD(+)) (EC 1.1.1.8). Genes: gpsA (Thpro_021722, A0A1A6C4B5)
  sn-glycerol 3-phosphate + NAD(+) = dihydroxyacetone phosphate + NADH + H(+) [RHEA:11092]
  sn-glycerol 3-phosphate + NADP(+) = dihydroxyacetone phosphate + NADPH + H(+) [RHEA:11096]
